GDP-L-fucose biosynthesis via de novo pathway in Pseudomonas alkylphenolica

Class: Nucleotide-sugar biosynthesis. Proteins placed by automatic annotation (unreviewed entries).

Sub-pathway: GDP-L-fucose from GDP-alpha-D-mannose
Step 2 of 2: GDP-L-fucose synthase (EC 1.1.1.271). Genes: fcl (GPJ81_00675, A0A6I6GTK9)
  GDP-beta-L-fucose + NADP(+) = GDP-4-dehydro-alpha-D-rhamnose + NADPH + H(+) [RHEA:18885]
